Purine nucleoside salvage in Janibacter alkaliphilus

Class: Purine metabolism. Proteins placed by automatic annotation (unreviewed entries).

Member: purine-nucleoside phosphorylase (EC 2.4.2.1). Genes: BJY28_000157 (A0A852WZQ6)
  a purine 2'-deoxy-D-ribonucleoside + phosphate = a purine nucleobase + 2-deoxy-alpha-D-ribose 1-phosphate [RHEA:36431]
